UDP-N-acetyl-alpha-D-glucosamine biosynthesis in Rickettsiella grylli

Class: Nucleotide-sugar biosynthesis. Proteins placed by automatic annotation (unreviewed entries).

Sub-pathway: UDP-N-acetyl-alpha-D-glucosamine from N-acetyl-alpha-D-glucosamine 1-phosphate
Step 1 of 1: UDP-N-acetylglucosamine diphosphorylase (EC 2.7.7.23); glucosamine-1-phosphate N-acetyltransferase (EC 2.3.1.157). Genes: glmU (RICGR_1507, A8PQF8)
  N-acetyl-alpha-D-glucosamine 1-phosphate + UTP + H(+) = UDP-N-acetyl-alpha-D-glucosamine + diphosphate [RHEA:13509]
  alpha-D-glucosamine 1-phosphate + acetyl-CoA = N-acetyl-alpha-D-glucosamine 1-phosphate + CoA + H(+) [RHEA:13725]
